Organism: Nocardioides eburneiflavus. Proteins placed by automatic annotation (unreviewed entries).

Member: phosphatidylglycerol--prolipoprotein diacylglyceryl transferase (EC 2.5.1.145). Genes: lgt (EXE59_17270, A0A4Z1CKP0)
  L-cysteinyl-[prolipoprotein] + a 1,2-diacyl-sn-glycero-3-phospho-(1'-sn-glycerol) = an S-1,2-diacyl-sn-glyceryl-L-cysteinyl-[prolipoprotein] + sn-glycerol 1-phosphate + H(+) [RHEA:56712]

Pathway: lipoprotein biosynthesis (diacylglyceryl transfer) (protein modification) in Nocardioides eburneiflavus.
